Organism: Setaria italica
Source: MapMan bin assignment (PLAZA 5.0)

Genes assigned to this bin (1):
- Seita.9G227500

MapMan bin: Protein biosynthesis > translation initiation > mRNA loading > eIF-iso4F unwinding complex > component eIF-iso4E
Identifier: 17.4.2.4.1
Parent bin: Protein biosynthesis > translation initiation > mRNA loading > eIF-iso4F unwinding complex
